Organism: Bos taurus

Inferred computationally, by protein orthology, from the curated human pathway; names of forms and residue numbers follow that pathway's proteins.

Steps (the source gives no order):

Step 1. ALOX5 oxidises DPAn-3 to 7-HDPAn-3
Equation: DPAn-3 + O2 → 7-HDPAn-3
Location: cytosol
Enzyme or catalyst: ALOX5(1-674), oxidoreductase activity, acting on single donors with incorporation of molecular oxygen (EC 1.13)
Where:
  DPAn-3 = (7Z,10Z,13Z,16Z,19Z)-docosapentaenoate
  7-HDPAn-3 = (8E,10Z,13Z,16Z,19Z)-7-hydroxydocosapentaenoate
References, PMID: 24736647

Step 2. PTGS2 dimer oxidises EPA to PGH3
Equation: EPA + O2 → PGH3
Location: cytosol
Enzyme or catalyst: PTGS2 dimer [endoplasmic reticulum membrane], oxidoreductase activity, acting on single donors with incorporation of molecular oxygen (active unit: PTGS2) (EC 1.13)
Where:
  EPA = all-cis-5,8,11,14,17-icosapentaenoate
  PGH3 = prostaglandin H3(1-)
  PTGS2 dimer = complex of heme b, 2 PTGS2
References, PMID: 6578214, 23734181, 12391014, 11786541, 17519235, 20436486

Step 3. Ac-PTGS2 dimer oxidises DPAn-3 to 17-HDPAn-3
Equation: DPAn-3 + O2 → 17-HDPAn-3
Location: cytosol
Enzyme or catalyst: Ac-PTGS2 dimer [endoplasmic reticulum membrane], oxidoreductase activity, acting on single donors with incorporation of molecular oxygen (active unit: O-acetyl-L-serine-PTGS2) (EC 1.13)
Where:
  17-HDPAn-3 = (7Z,10Z,13Z,15E,19Z)-17-hydroperoxydocosapentaenoate
  Ac-PTGS2 dimer = complex of heme b, O-acetyl-L-serine-PTGS2, PTGS2
  O-acetyl-L-serine-PTGS2: with O-acetyl-L-serine at 516
References, PMID: 23786234, 12391014, 20436486, 26859324

Step 4. ALOX5 oxidises DHA to 7-HDHA
Equation: O2 + DHA → 7-HDHA
Location: cytosol
Enzyme or catalyst: ALOX5(1-674), oxidoreductase activity, acting on single donors with incorporation of molecular oxygen (EC 1.13)
Where:
  DHA = (4Z,7Z,10Z,13Z,16Z,19Z)-docosahexaenoate
  7-HDHA = (4Z,8E,10Z,13Z,16Z,19Z)-7-hydroxydocosahexaenoate
References, PMID: 24736647

Step 5. Ac-PTGS2 dimer oxidises DHA to 17-HDHA (macrophages)
Equation: O2 + DHA → 17-HDHA
Location: cytosol
Enzyme or catalyst: Ac-PTGS2 dimer [endoplasmic reticulum membrane], oxidoreductase activity, acting on single donors with incorporation of molecular oxygen (active unit: O-acetyl-L-serine-PTGS2) (EC 1.13)
Where:
  17-HDHA = (4Z,7Z,10Z,13Z,15E,19Z)-17-hydroxydocosahexaenoate
References, PMID: 23786234, 12391014, 20436486, 26859324
Follows, from another pathway: ASA- acetylates PTGS2

Step 6. PTGS2 dimer oxidises DHA to 13-HDHA
Equation: O2 + AH2 + DHA → 13-HDHA + A
Location: cytosol
Enzyme or catalyst: PTGS2 dimer [endoplasmic reticulum membrane], oxidoreductase activity, acting on single donors with incorporation of molecular oxygen (active unit: PTGS2) (EC 1.13)
Where:
  AH2 = hydrogen donor
  13-HDHA = (4Z,7Z,10Z,14E,16Z,19Z)-13-hydroxydocosahexaenoate
  A = hydrogen acceptor
References, PMID: 12391014, 26712011, 20436486

Step 7. ALOX5 oxidises EPA to 5-HEPE
Equation: EPA + O2 → 5-HEPE
Location: cytosol
Enzyme or catalyst: ALOX5(1-674), oxidoreductase activity, acting on single donors with incorporation of molecular oxygen (EC 1.13)
References, PMID: 24736647, 8847485

Genes (2): ALOX5, PTGS2

Name of the pathway: Biosynthesis of electrophilic ω-3 PUFA oxo-derivatives
Reactome R-BTA-9027604; GO: long-chain fatty acid biosynthetic process (GO:0042759)

Parent pathway: Biosynthesis of specialized proresolving mediators (SPMs)

References, PMID: 26290393, 26339618, 21967980, 24201219